Organism: Mus musculus
Source: Rat Genome Database disease ontology annotations
Evidence codes: ISO sequence orthology

Genes annotated directly (1):
- Pparg (peroxisome proliferator activated receptor gamma): ISO from OMIM; ISO from ClinVar PMID:10523018

Disease: familial partial lipodystrophy type 3
A familial partial lipodystrophy characterized by autosomal dominant inheritance that has material basis in mutation in the PPARG gene on chromosome 3p25.
Identifier: DOID:0070204
Synonyms: familial partial lipodystrophy associated with PPARG mutations; FPLD3; PPARG-related familial partial lipodystrophy; PPARG-related FPLD
Parent terms: is a familial partial lipodystrophy; is a autosomal dominant disease
